Organism: Mycobacterium ahvazicum. Proteins placed by automatic annotation (unreviewed entries).

Sub-pathway: spermidine from putrescine
Step 1 of 1: spermidine synthase (EC 2.5.1.16). Genes: speE (MAAFP003_2049, A0A2K4Y9A3)
  S-adenosyl 3-(methylsulfanyl)propylamine + putrescine = S-methyl-5'-thioadenosine + spermidine + H(+) [RHEA:12721]

Pathway: spermidine biosynthesis (amine and polyamine biosynthesis) in Mycobacterium ahvazicum.
